Isopentenyl diphosphate biosynthesis via mevalonate pathway in Elaeophora elaphi

Class: Isoprenoid biosynthesis. Proteins placed by automatic annotation (unreviewed entries).

Other members. Genes: A0A0R3RM19, A0A0R3RZE5
